Proline metabolism in Physcomitrium patens

Organism: Physcomitrium patens. PlantSEED functional roles with their genes and reactions; genes were assigned by protein similarity to curated Arabidopsis enzymes.

Arginase (EC 3.5.3.1)
  genes: Phpat.1Z009200.1, Phpat.005G007400.1
  H2O + L-Arginine => Ornithine + Urea
Ornithine aminotransferase (EC 2.6.1.13)
  genes: Phpat.014G011300.1
  2-Oxoglutarate + Ornithine <=> L-Glutamate + L-Glutamate5-semialdehyde
Glutamate 5-kinase (EC 2.7.2.11)
  genes: Phpat.002G124400.1
  ATP + NADPH + L-Glutamate + H+ <=> NADP + ADP + Phosphate + L-Glutamate5-semialdehyde
Pyrroline-5-carboxylate reductase (EC 1.5.1.2)
  genes: Phpat.010G059700.1
  NADPH + 2 H+ + 1-Pyrroline-5-carboxylate => NADP + L-Proline

Class: Amino acids

MetaCyc pathways covered: L-arginine degradation VI (arginase 2 pathway); L-proline biosynthesis I; L-proline biosynthesis III